Molybdopterin biosynthesis in Desulforamulus ferrireducens

Class: Cofactor biosynthesis. Proteins placed by automatic annotation (unreviewed entries).

Member: molybdopterin molybdotransferase (EC 2.10.1.1). Genes: B0537_02735 (A0A1S6ITL8), B0537_04060 (A0A1S6IU84), B0537_14325 (A0A1S6IZF1), B0537_14330 (A0A1S6IZF2), B0537_07380 (A0A1S6J0J6)
  adenylyl-molybdopterin + molybdate = Mo-molybdopterin + AMP + H(+) [RHEA:35047]
Member: GTP 3',8-cyclase (EC 4.1.99.22). Genes: moaA (B0537_11685, A0A1S6IY44)
  GTP + AH2 + S-adenosyl-L-methionine = (8S)-3',8-cyclo-7,8-dihydroguanosine 5'-triphosphate + 5'-deoxyadenosine + L-methionine + A + H(+) [RHEA:49576]
Member: cyclic pyranopterin monophosphate synthase (EC 4.6.1.17). Genes: moaC (B0537_11680, A0A1S6IY28)
  (8S)-3',8-cyclo-7,8-dihydroguanosine 5'-triphosphate = cyclic pyranopterin phosphate + diphosphate [RHEA:49580]
Other members. Genes: B0537_14305 (A0A1S6IZE6)
